3-deoxy-D-manno-octulosonate biosynthesis in beta proteobacterium KB13

Class: Carbohydrate biosynthesis. Proteins placed by automatic annotation (unreviewed entries).

Sub-pathway: 3-deoxy-D-manno-octulosonate from D-ribulose 5-phosphate
Step 2 of 3: 3-deoxy-8-phosphooctulonate synthase (EC 2.5.1.55). Genes: kdsA (KB13_576, B6BUG9)
  D-arabinose 5-phosphate + phosphoenolpyruvate + H2O = 3-deoxy-alpha-D-manno-2-octulosonate-8-phosphate + phosphate [RHEA:14053]
